ecModel (Yeast-Species-GEMs, ec_Tetrapisispora_phaffii_GEM): Fatty acid metabolism
Organism: Tetrapisispora phaffii
137 reactions and 22 genes.

reaction | equation | compartment | EC | gene rule | PMID
acetyl-CoA C-acyltransferase (palmitoyl-CoA) | 3-oxooctadecanoyl-CoA + CoA → acetyl-CoA + palmitoyl-CoA | peroxisome | 2.3.1.16 | POT1 [G8BT80_TETPH] | -
acyl-CoA oxidase (hexadecanoyl-CoA) | oxygen + palmitoyl-CoA → hexadec-2-enoyl-CoA + hydrogen peroxide | peroxisome | 1.3.3.6 | POX1 [G8BP25_TETPH] | -
fatty-acid--CoA ligase (hexadecanoate) (reversible) | AMP + diphosphate + palmitoyl-CoA → ATP + CoA + palmitate | peroxisome | 6.2.1.3 | FAA2 [G8BRD4_TETPH] | -
fatty-acid--CoA ligase (hexadecanoate) | ATP + CoA + palmitate → AMP + diphosphate + palmitoyl-CoA | peroxisome | 6.2.1.3 | FAA2 [G8BRD4_TETPH] | -
acetyl-CoA C-acyltransferase (tetracosanoyl-CoA) | 3-oxohexacosanoyl-CoA + CoA → acetyl-CoA + tetracosanoyl-CoA | peroxisome | 2.3.1.16 | POT1 [G8BT80_TETPH] | -
acyl-CoA oxidase (tetracosanoyl-CoA) | oxygen + tetracosanoyl-CoA → hydrogen peroxide + trans-tetracos-2-enoyl-CoA | peroxisome | 1.3.3.6 | POX1 [G8BP25_TETPH] | -
acetyl-CoA C-acyltransferase (myristoyl-CoA) | 3-oxopalmitoyl-CoA + CoA → acetyl-CoA + myristoyl-CoA | peroxisome | 2.3.1.16 | POT1 [G8BT80_TETPH] | -
acyl-CoA oxidase (tetradecanoyl-CoA) | myristoyl-CoA + oxygen → hydrogen peroxide + trans-tetradec-2-enoyl-CoA | peroxisome | 1.3.3.6 | POX1 [G8BP25_TETPH] | -
fatty-acid--CoA ligase (tetradecanoate) (reversible) | AMP + diphosphate + myristoyl-CoA → ATP + CoA + myristate | peroxisome | 6.2.1.3 | FAA2 [G8BRD4_TETPH] | -
fatty-acid--CoA ligase (tetradecanoate) | ATP + CoA + myristate → AMP + diphosphate + myristoyl-CoA | peroxisome | 6.2.1.3 | FAA2 [G8BRD4_TETPH] | -
acetyl-CoA C-acyltransferase (lauroyl-CoA) | 3-oxotetradecanoyl-CoA + CoA → acetyl-CoA + lauroyl-CoA | peroxisome | 2.3.1.16 | POT1 [G8BT80_TETPH] | -
acyl-CoA oxidase (dodecanoyl-CoA) | lauroyl-CoA + oxygen → hydrogen peroxide + trans-dodec-2-enoyl-CoA | peroxisome | 1.3.3.6 | POX1 [G8BP25_TETPH] | -
fatty-acid--CoA ligase (dodecanoate) (reversible) | AMP + diphosphate + lauroyl-CoA → ATP + CoA + laurate | peroxisome | 6.2.1.3 | FAA2 [G8BRD4_TETPH] | -
fatty-acid--CoA ligase (dodecanoate) | ATP + CoA + laurate → AMP + diphosphate + lauroyl-CoA | peroxisome | 6.2.1.3 | FAA2 [G8BRD4_TETPH] | -
acetyl-CoA C-acyltransferase (octanoyl-CoA) | 3-oxodecanoyl-CoA + CoA → acetyl-CoA + octanoyl-CoA | peroxisome | 2.3.1.16 | POT1 [G8BT80_TETPH] | -
acyl-CoA oxidase (octanoyl-CoA) | octanoyl-CoA + oxygen → hydrogen peroxide + trans-oct-2-enoyl-CoA | peroxisome | 1.3.3.6 | POX1 [G8BP25_TETPH] | -
fatty-acid--CoA ligase (octanoate) (reversible) | AMP + diphosphate + octanoyl-CoA → ATP + CoA + octanoate | peroxisome | 6.2.1.3 | FAA2 [G8BRD4_TETPH] | -
fatty-acid--CoA ligase (octanoate) | ATP + CoA + octanoate → AMP + diphosphate + octanoyl-CoA | peroxisome | 6.2.1.3 | FAA2 [G8BRD4_TETPH] | -
acetyl-CoA C-acyltransferase (decanoyl-CoA) | 3-oxolauroyl-CoA + CoA → acetyl-CoA + decanoyl-CoA | peroxisome | 2.3.1.16 | POT1 [G8BT80_TETPH] | -
acyl-CoA oxidase (decanoyl-CoA) | decanoyl-CoA + oxygen → hydrogen peroxide + trans-dec-2-enoyl-CoA | peroxisome | 1.3.3.6 | POX1 [G8BP25_TETPH] | -
fatty-acid--CoA ligase (decanoate) (reversible) | AMP + decanoyl-CoA + diphosphate → ATP + CoA + decanoate | peroxisome | 6.2.1.3 | FAA2 [G8BRD4_TETPH] | -
fatty-acid--CoA ligase (decanoate) | ATP + CoA + decanoate → AMP + decanoyl-CoA + diphosphate | peroxisome | 6.2.1.3 | FAA2 [G8BRD4_TETPH] | -
acyl-CoA oxidase (hexacosanoyl-CoA) | hexacosanoyl-CoA + oxygen → hydrogen peroxide + trans-hexacos-2-enoyl-CoA | peroxisome | 1.3.3.6 | POX1 [G8BP25_TETPH] | -
enoyl-ACP reductase (butanoyl-ACP) | H+ + NADPH + trans-but-2-enoyl-ACP → NADP(+) + butanoyl-ACP | mitochondrion | 1.3.1.104 | ETR1 [G8C0B9_TETPH] | -
B-ketoacyl-ACP synthase (3-oxo-hexanoyl-ACP) | carboxyacetyl-ACP + H+ + butanoyl-ACP → CO2 + ACP1 + 3-oxo-hexanoyl-ACP | mitochondrion | 2.3.1.41 | CEM1 [G8BYG6_TETPH] and ACP1 [G8BPD0_TETPH] | -
malonyl-CoA-ACP transacylase | malonyl-CoA + ACP1 → carboxyacetyl-ACP + CoA | mitochondrion | 2.3.1.39 | ACP1 [G8BPD0_TETPH] and MCT1 [G8BVT6_TETPH] | -
B-ketoacyl-ACP synthase (acetoacetyl-ACP) | acetyl-ACP + carboxyacetyl-ACP + H+ → CO2 + ACP1 + acetoacetyl-ACP | mitochondrion | 2.3.1.41 | CEM1 [G8BYG6_TETPH] and ACP1 [G8BPD0_TETPH] | -
3-oxoacyl-ACP reductase (3-hydroxybutanoyl-ACP) | H+ + NADPH + acetoacetyl-ACP → NADP(+) + 3-hydroxybutanoyl-ACP | mitochondrion | 1.1.1.100 | OAR1 [G8BRP3_TETPH] | -
B-ketoacyl-ACP synthase (3-oxo-octanoyl-ACP) | carboxyacetyl-ACP + H+ + hexanoyl-ACP → CO2 + ACP1 + 3-oxo-octanoyl-ACP | mitochondrion | 2.3.1.41 | CEM1 [G8BYG6_TETPH] and ACP1 [G8BPD0_TETPH] | -
3-oxoacyl-ACP reductase (3-hydroxyoctanoyl-ACP) | H+ + NADPH + 3-oxo-octanoyl-ACP → NADP(+) + 3-hydroxyoctanoyl-ACP | mitochondrion | 1.1.1.100 | OAR1 [G8BRP3_TETPH] | -
malonyl-CoA-ACP transacylase (reversible) | carboxyacetyl-ACP + CoA → malonyl-CoA + ACP1 | mitochondrion | 2.3.1.39 | ACP1 [G8BPD0_TETPH] and MCT1 [G8BVT6_TETPH] | -
3-oxoacyl-ACP reductase (3-hydroxyhexanoyl-ACP) | H+ + NADPH + 3-oxo-hexanoyl-ACP → NADP(+) + 3-hydroxyhexanoyl-ACP | mitochondrion | 1.1.1.100 | OAR1 [G8BRP3_TETPH] | -
enoyl-ACP reductase (hexanoyl-ACP) | H+ + NADPH + trans-hex-2-enoyl-ACP → NADP(+) + hexanoyl-ACP | mitochondrion | 1.3.1.104 | ETR1 [G8C0B9_TETPH] | -
enoyl-ACP reductase (octanoyl-ACP) | H+ + NADPH + trans-oct-2-enoyl-ACP → NADP(+) + octanoyl-ACP | mitochondrion | 1.3.1.104 | ETR1 [G8C0B9_TETPH] | -
acetyl-CoA C-acyltransferase (acetyl-CoA) | CoA + acetoacetyl-CoA → 2 acetyl-CoA | peroxisome | 2.3.1.16 | POT1 [G8BT80_TETPH] | -
acetyl-CoA C-acyltransferase (butanoyl-CoA) | CoA + 3-oxohexanoyl-CoA → acetyl-CoA + butanoyl-CoA | peroxisome | 2.3.1.16 | POT1 [G8BT80_TETPH] | -
acyl-CoA oxidase (butanoyl-CoA) | oxygen + butanoyl-CoA → hydrogen peroxide + but-2-enoyl-CoA | peroxisome | 1.3.3.6 | POX1 [G8BP25_TETPH] | -
acetyl-CoA C-acyltransferase (hexanoyl-CoA) | CoA + 3-oxooctanoyl-CoA → acetyl-CoA + hexanoyl-CoA | peroxisome | 2.3.1.16 | POT1 [G8BT80_TETPH] | -
acyl-CoA oxidase (hexanoyl-CoA) | oxygen + hexanoyl-CoA → hydrogen peroxide + trans-hex-2-enoyl-CoA | peroxisome | 1.3.3.6 | POX1 [G8BP25_TETPH] | -
acetyl-CoA C-acyltransferase (stearoyl-CoA) | CoA + 3-oxoicosanoyl-CoA → acetyl-CoA + stearoyl-CoA | peroxisome | 2.3.1.16 | POT1 [G8BT80_TETPH] | -
acyl-CoA oxidase (octadecanoyl-CoA) | oxygen + stearoyl-CoA → hydrogen peroxide + trans-octadec-2-enoyl-CoA | peroxisome | 1.3.3.6 | POX1 [G8BP25_TETPH] | -
fatty-acid--CoA ligase (octadecanoate), peroxisome (reversible) | AMP + diphosphate + stearoyl-CoA → ATP + CoA + stearate | peroxisome | 6.2.1.3 | FAA2 [G8BRD4_TETPH] | -
fatty-acid--CoA ligase (octadecanoate), peroxisome | ATP + CoA + stearate → AMP + diphosphate + stearoyl-CoA | peroxisome | 6.2.1.3 | FAA2 [G8BRD4_TETPH] | -
acetyl-CoA C-acyltransferase (icosanoyl-CoA) | CoA + 3-oxodocosanoyl-CoA → acetyl-CoA + icosanoyl-CoA | peroxisome | 2.3.1.16 | POT1 [G8BT80_TETPH] | -
acyl-CoA oxidase (icosanoyl-CoA) | oxygen + icosanoyl-CoA → hydrogen peroxide + trans-icos-2-enoyl-CoA | peroxisome | 1.3.3.6 | POX1 [G8BP25_TETPH] | -
acetyl-CoA C-acyltransferase (docosanoyl-CoA) | CoA + 3-oxotetracosanoyl-CoA → acetyl-CoA + docosanoyl-CoA | peroxisome | 2.3.1.16 | POT1 [G8BT80_TETPH] | -
acyl-CoA oxidase (docosanoyl-CoA) | oxygen + docosanoyl-CoA → hydrogen peroxide + trans-docos-2-enoyl-CoA | peroxisome | 1.3.3.6 | POX1 [G8BP25_TETPH] | -
acetyl-CoA C-acyltransferase (cis-tetradec-7-enoyl-CoA) | CoA + 3-oxo-cis-hexadec-9-enoyl-CoA → acetyl-CoA + cis-tetradec-7-enoyl-CoA | peroxisome | 2.3.1.16 | POT1 [G8BT80_TETPH] | -
acyl-CoA oxidase (cis-tetradec-7-enoyl-CoA) | oxygen + cis-tetradec-7-enoyl-CoA → hydrogen peroxide + trans-2,cis-7-tetradecadienoyl-CoA | peroxisome | 1.3.3.6 | POX1 [G8BP25_TETPH] | -
acetyl-CoA C-acyltransferase (cis-dodec-5-enoyl-CoA) | CoA + 3-oxo-cis-tetradec-7-enoyl-CoA → acetyl-CoA + cis-dodec-5-enoyl-CoA | peroxisome | 2.3.1.16 | POT1 [G8BT80_TETPH] | -
acyl-CoA oxidase (cis-dodec-5-enoyl-CoA) | oxygen + cis-dodec-5-enoyl-CoA → hydrogen peroxide + trans-2,cis-5-dodecadienoyl-CoA | peroxisome | 1.3.3.6 | POX1 [G8BP25_TETPH] | -
acetyl-CoA C-acyltransferase (cis-dec-3-enoyl-CoA) | CoA + 3-oxo-cis-dodec-5-enoyl-CoA → acetyl-CoA + cis-dec-3-enoyl-CoA | peroxisome | 2.3.1.16 | POT1 [G8BT80_TETPH] | -
acetyl-CoA C-acyltransferase (cis-hexadec-7-enoyl-CoA) | CoA + 3-oxo-cis-octadec-9-enoyl-CoA → acetyl-CoA + cis-hexadec-7-enoyl-CoA | peroxisome | 2.3.1.16 | POT1 [G8BT80_TETPH] | -
acyl-CoA oxidase (cis-hexadec-7-enoyl-CoA) | oxygen + cis-hexadec-7-enoyl-CoA → hydrogen peroxide + trans-2,cis-7-hexadecadienoyl-CoA | peroxisome | 1.3.3.6 | POX1 [G8BP25_TETPH] | -
acetyl-CoA C-acyltransferase (cis-tetradec-5-enoyl-CoA) | CoA + 3-oxo-cis-hexadec-7-enoyl-CoA → acetyl-CoA + cis-tetradec-5-enoyl-CoA | peroxisome | 2.3.1.16 | POT1 [G8BT80_TETPH] | -
acyl-CoA oxidase (cis-tetradec-5-enoyl-CoA) | oxygen + cis-tetradec-5-enoyl-CoA → hydrogen peroxide + trans-2,cis-5-tetradecadienoyl-CoA | peroxisome | 1.3.3.6 | POX1 [G8BP25_TETPH] | -
acetyl-CoA C-acyltransferase (cis-dodec-3-enoyl-CoA) | CoA + 3-oxo-cis-tetradec-5-enoyl-CoA → acetyl-CoA + cis-dodec-3-enoyl-CoA | peroxisome | 2.3.1.16 | POT1 [G8BT80_TETPH] | -
acetyl-CoA C-acetyltransferase | 2 acetyl-CoA → acetoacetyl-CoA + CoA | cytoplasm | 2.3.1.9 | ERG10 [G8BRG0_TETPH] | -
acetyl-CoA C-acetyltransferase (reversible) | acetoacetyl-CoA + CoA → 2 acetyl-CoA | cytoplasm | 2.3.1.9 | ERG10 [G8BRG0_TETPH] | -
acetyl-CoA carboxylase, reaction | acetyl-CoA + ATP + bicarbonate → ADP + H+ + malonyl-CoA + phosphate | cytoplasm | 6.3.4.14 | BPL1 [G8BNA6_TETPH] and ACC1 [G8BT37_TETPH] | -
fatty-acyl-CoA synthase (n-C16:0CoA) (No1) | acetyl-CoA + 21 H+ + 7 malonyl-CoA + 14 NADPH + 2.3148e-06 prot_G8BPE5 + 2.3148e-06 prot_G8BX87 → 7 CO2 + 7 CoA + 7 H2O + 14 NADP(+) + palmitoyl-CoA | cytoplasm | - | FAS1 [G8BPE5_TETPH] and FAS2 [G8BX87_TETPH] | -
fatty-acyl-CoA synthase (n-C18:0CoA) (No1) | acetyl-CoA + 24 H+ + 8 malonyl-CoA + 16 NADPH + 2.3148e-06 prot_G8BPE5 + 2.3148e-06 prot_G8BX87 → 8 CO2 + 8 CoA + 8 H2O + 16 NADP(+) + stearoyl-CoA | cytoplasm | - | FAS1 [G8BPE5_TETPH] and FAS2 [G8BX87_TETPH] | -
acetyl-CoA C-acetyltransferase | 2 acetyl-CoA → acetoacetyl-CoA + CoA | mitochondrion | 2.3.1.9 | ERG10 [G8BRG0_TETPH] | -
acetyl-CoA C-acetyltransferase (reversible) | acetoacetyl-CoA + CoA → 2 acetyl-CoA | mitochondrion | 2.3.1.9 | ERG10 [G8BRG0_TETPH] | -
acetyl-Coa carboxylase | acetyl-CoA + ATP + bicarbonate → ADP + H+ + malonyl-CoA + phosphate | mitochondrion | 6.3.4.14, 6.4.1.2 | HFA1 [YMR207C] | -
trans-2-enoyl-CoA reductase (n-C14:0CoA) | H+ + NADPH + trans-tetradec-2-enoyl-CoA → myristoyl-CoA + NADP(+) | endoplasmic reticulum membrane | 1.3.1.93 | TSC13 [G8BNN0_TETPH] | -
fatty-acid--CoA ligase (tetradecanoate), ER membrane (reversible) | myristoyl-CoA + AMP + diphosphate → CoA + ATP + myristate | endoplasmic reticulum membrane | 6.2.1.3 | FAA4 [YMR246W] or FAA1 [G8BXD9_TETPH] | -
fatty-acid--CoA ligase (tetradecanoate), ER membrane | CoA + ATP + myristate → myristoyl-CoA + AMP + diphosphate | endoplasmic reticulum membrane | 6.2.1.3 | FAA4 [YMR246W] or FAA1 [G8BXD9_TETPH] | -
trans-2-enoyl-CoA reductase (n-C16:0CoA) | H+ + NADPH + trans-hexadec-2-enoyl-CoA → palmitoyl-CoA + NADP(+) | endoplasmic reticulum membrane | 1.3.1.93 | TSC13 [G8BNN0_TETPH] | -
fatty-acid--CoA ligase (hexadecanoate), ER membrane (reversible) | palmitoyl-CoA + AMP + diphosphate → CoA + ATP + palmitate | endoplasmic reticulum membrane | 6.2.1.3 | FAA4 [YMR246W] or FAA1 [G8BXD9_TETPH] | -
fatty-acid--CoA ligase (hexadecanoate), ER membrane | CoA + ATP + palmitate → palmitoyl-CoA + AMP + diphosphate | endoplasmic reticulum membrane | 6.2.1.3 | FAA4 [YMR246W] or FAA1 [G8BXD9_TETPH] | -
elongase II (3-oxooctadecanoyl-CoA) (No1) | malonyl-CoA [endoplasmic reticulum membrane] + H+ [endoplasmic reticulum membrane] + palmitoyl-CoA [endoplasmic reticulum membrane] + 3.8052e-05 prot_G8BN62 [cytoplasm] → CO2 [endoplasmic reticulum membrane] + CoA [endoplasmic reticulum membrane] + 3-oxooctadecanoyl-CoA [endoplasmic reticulum membrane] | several | - | ELO2 [G8BN62_TETPH] | -
palmitoyl-CoA desaturase (n-C16:0CoA -> n-C16:1CoA), ER membrane (No1) | H+ [endoplasmic reticulum membrane] + palmitoyl-CoA [endoplasmic reticulum membrane] + oxygen [endoplasmic reticulum membrane] + NADH [endoplasmic reticulum membrane] + 0.00055556 prot_G8BPL1 [cytoplasm] → 2 H2O [endoplasmic reticulum membrane] + palmitoleoyl-CoA(4-) [endoplasmic reticulum membrane] + NAD [endoplasmic reticulum membrane] | several | - | OLE1 [G8BPL1_TETPH] | -
fatty-acid--CoA ligase (hexadecenoate), ER membrane (reversible) | palmitoleoyl-CoA(4-) + AMP + diphosphate → CoA + ATP + palmitoleate | endoplasmic reticulum membrane | 6.2.1.3 | FAA4 [YMR246W] or FAA1 [G8BXD9_TETPH] | -
fatty-acid--CoA ligase (hexadecenoate), ER membrane | CoA + ATP + palmitoleate → palmitoleoyl-CoA(4-) + AMP + diphosphate | endoplasmic reticulum membrane | 6.2.1.3 | FAA4 [YMR246W] or FAA1 [G8BXD9_TETPH] | -
trans-2-enoyl-CoA reductase (n-C18:0CoA) | H+ + NADPH + trans-octadec-2-enoyl-CoA → stearoyl-CoA + NADP(+) | endoplasmic reticulum membrane | 1.3.1.93 | TSC13 [G8BNN0_TETPH] | -
fatty-acid--CoA ligase (octadecanoate), ER membrane (reversible) | stearoyl-CoA + AMP + diphosphate → CoA + ATP + stearate | endoplasmic reticulum membrane | 6.2.1.3 | FAA4 [YMR246W] or FAA1 [G8BXD9_TETPH] | -
fatty-acid--CoA ligase (octadecanoate), ER membrane | CoA + ATP + stearate → stearoyl-CoA + AMP + diphosphate | endoplasmic reticulum membrane | 6.2.1.3 | FAA4 [YMR246W] or FAA1 [G8BXD9_TETPH] | -
elongase II or III (3-oxoicosanoyl-CoA) (arm) | malonyl-CoA + H+ + stearoyl-CoA → pmet_r_2157 | endoplasmic reticulum membrane | - | ELO2 [G8BN62_TETPH] or ELO3 [G8BPI2_TETPH] | -
elongase II or III (3-oxoicosanoyl-CoA) (No1) | 3.8052e-05 prot_G8BN62 [cytoplasm] + pmet_r_2157 [endoplasmic reticulum membrane] → CO2 [endoplasmic reticulum membrane] + CoA [endoplasmic reticulum membrane] + 3-oxoicosanoyl-CoA [endoplasmic reticulum membrane] | several | - | ELO2 [G8BN62_TETPH] | -
elongase II or III (3-oxoicosanoyl-CoA) (No2) | pmet_r_2157 [endoplasmic reticulum membrane] + 3.8052e-05 prot_G8BPI2 [cytoplasm] → CO2 [endoplasmic reticulum membrane] + CoA [endoplasmic reticulum membrane] + 3-oxoicosanoyl-CoA [endoplasmic reticulum membrane] | several | - | ELO3 [G8BPI2_TETPH] | -
stearoyl-CoA desaturase (n-C18:0CoA -> n-C18:1CoA), ER membrane (No1) | H+ [endoplasmic reticulum membrane] + stearoyl-CoA [endoplasmic reticulum membrane] + oxygen [endoplasmic reticulum membrane] + NADH [endoplasmic reticulum membrane] + 0.00079365 prot_G8BPL1 [cytoplasm] → 2 H2O [endoplasmic reticulum membrane] + NAD [endoplasmic reticulum membrane] + oleoyl-CoA [endoplasmic reticulum membrane] | several | - | OLE1 [G8BPL1_TETPH] | -
fatty-acid--CoA ligase (octadecenoate), ER membrane (reversible) | oleoyl-CoA + AMP + diphosphate → CoA + ATP + oleate | endoplasmic reticulum membrane | 6.2.1.3 | FAA4 [YMR246W] or FAA1 [G8BXD9_TETPH] | -
fatty-acid--CoA ligase (octadecenoate), ER membrane | CoA + ATP + oleate → oleoyl-CoA + AMP + diphosphate | endoplasmic reticulum membrane | 6.2.1.3 | FAA4 [YMR246W] or FAA1 [G8BXD9_TETPH] | -
trans-2-enoyl-CoA reductase (n-C20:0CoA) | H+ + NADPH + trans-icos-2-enoyl-CoA → icosanoyl-CoA + NADP(+) | endoplasmic reticulum membrane | 1.3.1.93 | TSC13 [G8BNN0_TETPH] | -
elongase II or III (3-oxodocosanoyl-CoA) (arm) | malonyl-CoA + H+ + icosanoyl-CoA → pmet_r_2158 | endoplasmic reticulum membrane | - | ELO2 [G8BN62_TETPH] or ELO3 [G8BPI2_TETPH] | -
elongase II or III (3-oxodocosanoyl-CoA) (No1) | 3.8052e-05 prot_G8BN62 [cytoplasm] + pmet_r_2158 [endoplasmic reticulum membrane] → CO2 [endoplasmic reticulum membrane] + CoA [endoplasmic reticulum membrane] + 3-oxodocosanoyl-CoA [endoplasmic reticulum membrane] | several | - | ELO2 [G8BN62_TETPH] | -
elongase II or III (3-oxodocosanoyl-CoA) (No2) | 3.8052e-05 prot_G8BPI2 [cytoplasm] + pmet_r_2158 [endoplasmic reticulum membrane] → CO2 [endoplasmic reticulum membrane] + CoA [endoplasmic reticulum membrane] + 3-oxodocosanoyl-CoA [endoplasmic reticulum membrane] | several | - | ELO3 [G8BPI2_TETPH] | -
trans-2-enoyl-CoA reductase (n-C22:0CoA) | H+ + NADPH + trans-docos-2-enoyl-CoA → docosanoyl-CoA + NADP(+) | endoplasmic reticulum membrane | 1.3.1.93 | TSC13 [G8BNN0_TETPH] | -
elongase II or III (3-oxotetracosanoyl-CoA) (arm) | malonyl-CoA + H+ + docosanoyl-CoA → pmet_r_2159 | endoplasmic reticulum membrane | - | ELO2 [G8BN62_TETPH] or ELO3 [G8BPI2_TETPH] | -
elongase II or III (3-oxotetracosanoyl-CoA) (No1) | 3.8052e-05 prot_G8BN62 [cytoplasm] + pmet_r_2159 [endoplasmic reticulum membrane] → CO2 [endoplasmic reticulum membrane] + CoA [endoplasmic reticulum membrane] + 3-oxotetracosanoyl-CoA [endoplasmic reticulum membrane] | several | - | ELO2 [G8BN62_TETPH] | -
elongase II or III (3-oxotetracosanoyl-CoA) (No2) | 3.8052e-05 prot_G8BPI2 [cytoplasm] + pmet_r_2159 [endoplasmic reticulum membrane] → CO2 [endoplasmic reticulum membrane] + CoA [endoplasmic reticulum membrane] + 3-oxotetracosanoyl-CoA [endoplasmic reticulum membrane] | several | - | ELO3 [G8BPI2_TETPH] | -
trans-2-enoyl-CoA reductase (n-C24:0CoA) | H+ + NADPH + trans-tetracos-2-enoyl-CoA → tetracosanoyl-CoA + NADP(+) | endoplasmic reticulum membrane | 1.3.1.93 | TSC13 [G8BNN0_TETPH] | -
elongase III (3-oxohexacosanoyl-CoA) (No1) | malonyl-CoA [endoplasmic reticulum membrane] + H+ [endoplasmic reticulum membrane] + tetracosanoyl-CoA [endoplasmic reticulum membrane] + 3.8052e-05 prot_G8BPI2 [cytoplasm] → CO2 [endoplasmic reticulum membrane] + CoA [endoplasmic reticulum membrane] + 3-oxohexacosanoyl-CoA [endoplasmic reticulum membrane] | several | - | ELO3 [G8BPI2_TETPH] | -
trans-2-enoyl-CoA reductase (n-C26:0CoA) | H+ + NADPH + trans-hexacos-2-enoyl-CoA → NADP(+) + hexacosanoyl-CoA | endoplasmic reticulum membrane | 1.3.1.93 | TSC13 [G8BNN0_TETPH] | -
fatty-acid--CoA ligase (dodecanoate), ER membrane | CoA + ATP + laurate → lauroyl-CoA + AMP + diphosphate | endoplasmic reticulum membrane | 6.2.1.3 | FAA1 [G8BXD9_TETPH] | -
fatty-acid--CoA ligase (dodecanoate), ER membrane (reversible) | lauroyl-CoA + AMP + diphosphate → CoA + ATP + laurate | endoplasmic reticulum membrane | 6.2.1.3 | FAA1 [G8BXD9_TETPH] | -
fatty-acid--CoA ligase (dodecanoate), lipid particle | CoA + ATP + laurate → diphosphate + AMP + lauroyl-CoA | lipid particle | 6.2.1.3 | FAA1 [G8BXD9_TETPH] | -
fatty-acid--CoA ligase (dodecanoate), lipid particle (reversible) | diphosphate + AMP + lauroyl-CoA → CoA + ATP + laurate | lipid particle | 6.2.1.3 | FAA1 [G8BXD9_TETPH] | -
fatty-acid--CoA ligase (tetradecanoate), lipid particle | CoA + ATP + myristate → diphosphate + AMP + myristoyl-CoA | lipid particle | 6.2.1.3 | FAA4 [YMR246W] or FAA1 [G8BXD9_TETPH] | -
fatty-acid--CoA ligase (tetradecanoate), lipid particle (reversible) | diphosphate + AMP + myristoyl-CoA → CoA + ATP + myristate | lipid particle | 6.2.1.3 | FAA4 [YMR246W] or FAA1 [G8BXD9_TETPH] | -
fatty-acid--CoA ligase (hexadecanoate), lipid particle | CoA + ATP + palmitate → diphosphate + AMP + palmitoyl-CoA | lipid particle | 6.2.1.3 | FAA4 [YMR246W] or FAA1 [G8BXD9_TETPH] | -
fatty-acid--CoA ligase (hexadecanoate), lipid particle (reversible) | diphosphate + AMP + palmitoyl-CoA → CoA + ATP + palmitate | lipid particle | 6.2.1.3 | FAA4 [YMR246W] or FAA1 [G8BXD9_TETPH] | -
fatty-acid--CoA ligase (hexadecenoate), lipid particle | CoA + ATP + palmitoleate → diphosphate + AMP + palmitoleoyl-CoA(4-) | lipid particle | 6.2.1.3 | FAA4 [YMR246W] or FAA1 [G8BXD9_TETPH] | -
fatty-acid--CoA ligase (hexadecenoate), lipid particle (reversible) | diphosphate + AMP + palmitoleoyl-CoA(4-) → CoA + ATP + palmitoleate | lipid particle | 6.2.1.3 | FAA4 [YMR246W] or FAA1 [G8BXD9_TETPH] | -
fatty-acid--CoA ligase (octadecanoate), lipid particle | CoA + ATP + stearate → diphosphate + AMP + stearoyl-CoA | lipid particle | 6.2.1.3 | FAA4 [YMR246W] or FAA1 [G8BXD9_TETPH] | -
fatty-acid--CoA ligase (octadecanoate), lipid particle (reversible) | diphosphate + AMP + stearoyl-CoA → CoA + ATP + stearate | lipid particle | 6.2.1.3 | FAA4 [YMR246W] or FAA1 [G8BXD9_TETPH] | -
fatty-acid--CoA ligase (octadecenoate), lipid particle | CoA + ATP + oleate → diphosphate + AMP + oleoyl-CoA | lipid particle | 6.2.1.3 | FAA4 [YMR246W] or FAA1 [G8BXD9_TETPH] | -
fatty-acid--CoA ligase (octadecenoate), lipid particle (reversible) | diphosphate + AMP + oleoyl-CoA → CoA + ATP + oleate | lipid particle | 6.2.1.3 | FAA4 [YMR246W] or FAA1 [G8BXD9_TETPH] | -
fatty-acid--CoA ligase (hexadecenoate), peroxisome | ATP + CoA + palmitoleate → AMP + diphosphate + palmitoleoyl-CoA(4-) | peroxisome | 6.2.1.3 | FAA2 [G8BRD4_TETPH] | -
acyl-CoA oxidase (palmitoleoyl-CoA) | oxygen + palmitoleoyl-CoA(4-) → hydrogen peroxide + trans-2,cis-9-hexadecadienoyl-CoA | peroxisome | 1.3.3.6 | POX1 [G8BP25_TETPH] | -
fatty-acid--CoA ligase (hexadecenoate), peroxisome (reversible) | AMP + diphosphate + palmitoleoyl-CoA(4-) → ATP + CoA + palmitoleate | peroxisome | 6.2.1.3 | FAA2 [G8BRD4_TETPH] | -
fatty-acid--CoA ligase (octadecenoate), peroxisome | ATP + CoA + oleate → AMP + diphosphate + oleoyl-CoA | peroxisome | 6.2.1.3 | FAA2 [G8BRD4_TETPH] | -
acyl-CoA oxidase (oleoyl-CoA) | oleoyl-CoA + oxygen → hydrogen peroxide + trans-2,cis-9-octadecadienoyl-CoA | peroxisome | 1.3.3.6 | POX1 [G8BP25_TETPH] | -
fatty-acid--CoA ligase (octadecenoate), peroxisome (reversible) | AMP + diphosphate + oleoyl-CoA → ATP + CoA + oleate | peroxisome | 6.2.1.3 | FAA2 [G8BRD4_TETPH] | -
fatty-acid--CoA ligase (arachidate), cell envelope | ATP + CoA + arachidate → AMP + diphosphate + icosanoyl-CoA | cell envelope | 6.2.1.3 | FAA3 [YIL009W] | -
fatty-acid--CoA ligase (arachidate), cell envelope (reversible) | AMP + diphosphate + icosanoyl-CoA → ATP + CoA + arachidate | cell envelope | 6.2.1.3 | FAA3 [YIL009W] | -
fatty-acid--CoA ligase (behenate), cell envelope | ATP + CoA + behenate → AMP + diphosphate + docosanoyl-CoA | cell envelope | 6.2.1.3 | FAA3 [YIL009W] | -
fatty-acid--CoA ligase (behenate), cell envelope (reversible) | AMP + diphosphate + docosanoyl-CoA → ATP + CoA + behenate | cell envelope | 6.2.1.3 | FAA3 [YIL009W] | -
fatty-acid--CoA ligase (lignoceric acid), cell envelope | ATP + CoA + lignoceric acid → AMP + diphosphate + tetracosanoyl-CoA | cell envelope | 6.2.1.3 | FAA3 [YIL009W] | -
fatty-acid--CoA ligase (lignoceric acid), cell envelope (reversible) | AMP + diphosphate + tetracosanoyl-CoA → ATP + CoA + lignoceric acid | cell envelope | 6.2.1.3 | FAA3 [YIL009W] | -
fatty-acid--CoA ligase (cerotic acid), cell envelope | ATP + CoA + cerotic acid → AMP + diphosphate + hexacosanoyl-CoA | cell envelope | 6.2.1.3 | FAA3 [YIL009W] | -
fatty-acid--CoA ligase (cerotic acid), cell envelope (reversible) | AMP + diphosphate + hexacosanoyl-CoA → ATP + CoA + cerotic acid | cell envelope | 6.2.1.3 | FAA3 [YIL009W] | -
B-hydroxyacyl-CoA dehydratase (trans-tetradec-2-enoyl-CoA) (No1) | (S)-3-hydroxytetradecanoyl-CoA [endoplasmic reticulum membrane] + 1.382e-10 prot_G8BP72 [cytoplasm] → H2O [endoplasmic reticulum membrane] + trans-tetradec-2-enoyl-CoA [endoplasmic reticulum membrane] | several | - | PHS1 [G8BP72_TETPH] | -
B-hydroxyacyl-CoA dehydratase (trans-tetradec-2-enoyl-CoA) (reversible) (No1) | H2O [endoplasmic reticulum membrane] + trans-tetradec-2-enoyl-CoA [endoplasmic reticulum membrane] + 1.382e-10 prot_G8BP72 [cytoplasm] → (S)-3-hydroxytetradecanoyl-CoA [endoplasmic reticulum membrane] | several | - | PHS1 [G8BP72_TETPH] | -
B-hydroxyacyl-CoA dehydratase (trans-hexadec-2-enoyl-CoA) (No1) | (S)-3-hydroxypalmitoyl-CoA [endoplasmic reticulum membrane] + 1.382e-10 prot_G8BP72 [cytoplasm] → H2O [endoplasmic reticulum membrane] + trans-hexadec-2-enoyl-CoA [endoplasmic reticulum membrane] | several | - | PHS1 [G8BP72_TETPH] | -
B-hydroxyacyl-CoA dehydratase (trans-hexadec-2-enoyl-CoA) (reversible) (No1) | H2O [endoplasmic reticulum membrane] + trans-hexadec-2-enoyl-CoA [endoplasmic reticulum membrane] + 1.382e-10 prot_G8BP72 [cytoplasm] → (S)-3-hydroxypalmitoyl-CoA [endoplasmic reticulum membrane] | several | - | PHS1 [G8BP72_TETPH] | -
B-hydroxyacyl-CoA dehydratase (trans-octadec-2-enoyl-CoA) (No1) | 3-hydroxyoctadecanoyl-CoA [endoplasmic reticulum membrane] + 1.382e-10 prot_G8BP72 [cytoplasm] → H2O [endoplasmic reticulum membrane] + trans-octadec-2-enoyl-CoA [endoplasmic reticulum membrane] | several | - | PHS1 [G8BP72_TETPH] | -
B-hydroxyacyl-CoA dehydratase (trans-octadec-2-enoyl-CoA) (reversible) (No1) | H2O [endoplasmic reticulum membrane] + trans-octadec-2-enoyl-CoA [endoplasmic reticulum membrane] + 1.382e-10 prot_G8BP72 [cytoplasm] → 3-hydroxyoctadecanoyl-CoA [endoplasmic reticulum membrane] | several | - | PHS1 [G8BP72_TETPH] | -
B-hydroxyacyl-CoA dehydratase (trans-icos-2-enoyl-CoA) (No1) | 3-hydroxyicosanoyl-CoA [endoplasmic reticulum membrane] + 1.382e-10 prot_G8BP72 [cytoplasm] → H2O [endoplasmic reticulum membrane] + trans-icos-2-enoyl-CoA [endoplasmic reticulum membrane] | several | - | PHS1 [G8BP72_TETPH] | -
B-hydroxyacyl-CoA dehydratase (trans-icos-2-enoyl-CoA) (reversible) (No1) | H2O [endoplasmic reticulum membrane] + trans-icos-2-enoyl-CoA [endoplasmic reticulum membrane] + 1.382e-10 prot_G8BP72 [cytoplasm] → 3-hydroxyicosanoyl-CoA [endoplasmic reticulum membrane] | several | - | PHS1 [G8BP72_TETPH] | -
B-hydroxyacyl-CoA dehydratase (trans-docos-2-enoyl-CoA) (No1) | 3-hydroxydocosanoyl-CoA [endoplasmic reticulum membrane] + 1.382e-10 prot_G8BP72 [cytoplasm] → H2O [endoplasmic reticulum membrane] + trans-docos-2-enoyl-CoA [endoplasmic reticulum membrane] | several | - | PHS1 [G8BP72_TETPH] | -
B-hydroxyacyl-CoA dehydratase (trans-docos-2-enoyl-CoA) (reversible) (No1) | H2O [endoplasmic reticulum membrane] + trans-docos-2-enoyl-CoA [endoplasmic reticulum membrane] + 1.382e-10 prot_G8BP72 [cytoplasm] → 3-hydroxydocosanoyl-CoA [endoplasmic reticulum membrane] | several | - | PHS1 [G8BP72_TETPH] | -
B-hydroxyacyl-CoA dehydratase (trans-tetracos-2-enoyl-CoA) (No1) | 3-hydroxytetracosanoyl-CoA [endoplasmic reticulum membrane] + 1.382e-10 prot_G8BP72 [cytoplasm] → H2O [endoplasmic reticulum membrane] + trans-tetracos-2-enoyl-CoA [endoplasmic reticulum membrane] | several | - | PHS1 [G8BP72_TETPH] | -
B-hydroxyacyl-CoA dehydratase (trans-tetracos-2-enoyl-CoA) (reversible) (No1) | H2O [endoplasmic reticulum membrane] + trans-tetracos-2-enoyl-CoA [endoplasmic reticulum membrane] + 1.382e-10 prot_G8BP72 [cytoplasm] → 3-hydroxytetracosanoyl-CoA [endoplasmic reticulum membrane] | several | - | PHS1 [G8BP72_TETPH] | -
B-hydroxyacyl-CoA dehydratase (trans-hexacos-2-enoyl-CoA) (No1) | (S)-3-hydroxyhexacosanoyl-CoA [endoplasmic reticulum membrane] + 1.382e-10 prot_G8BP72 [cytoplasm] → H2O [endoplasmic reticulum membrane] + trans-hexacos-2-enoyl-CoA [endoplasmic reticulum membrane] | several | - | PHS1 [G8BP72_TETPH] | -
B-hydroxyacyl-CoA dehydratase (trans-hexacos-2-enoyl-CoA) (reversible) (No1) | H2O [endoplasmic reticulum membrane] + trans-hexacos-2-enoyl-CoA [endoplasmic reticulum membrane] + 1.382e-10 prot_G8BP72 [cytoplasm] → (S)-3-hydroxyhexacosanoyl-CoA [endoplasmic reticulum membrane] | several | - | PHS1 [G8BP72_TETPH] | -